Organism: Phycisphaera mikurensis NBRC 102666, genome GCF_000284115.1 (Planctomycetota); 7 of 8 orthologous groups of one pathway present.

- CysN, Sulfate adenylyltransferase large subunit (COG2895; EC 2.7.7.4): PSMK_RS11695 (WP_014437807.1, 645 aa)
- CysC, Adenylylsulfate kinase (COG0529; EC 2.7.1.25): PSMK_RS00400 (WP_053230024.1, 219 aa), PSMK_RS11695 (WP_014437807.1, 645 aa)
- CysH, Phosphoadenylyl sulfate (PAPS) reductase (COG0175; EC 1.8.4.8): PSMK_RS10180 (WP_014437498.1, 264 aa), PSMK_RS11700 (WP_014437808.1, 314 aa)
- CysJ, Sulfite reductase alpha subunit (flavoprotein) (COG0369; EC 1.8.1.2): PSMK_RS09800 (WP_014437419.1, 590 aa)
- CysI, Sulfite reductase beta subunit (hemoprotein) (COG0155; EC 1.8.1.2): PSMK_RS09795 (WP_014437418.1, 587 aa), PSMK_RS16205 (WP_014436241.1, 665 aa)
- CysE, Serine acetyltransferase (COG1045; EC 2.3.1.30): PSMK_RS01890 (WP_075077257.1, 188 aa), PSMK_RS08405 (WP_014437141.1, 318 aa)
- CysK, Cysteine synthase (COG0031; EC 2.5.1.47): PSMK_RS01015 (WP_014435594.1, 309 aa)
Not found in this genome: MET3 (COG2046)

Pathway or system: Cysteine biosynthesis.
